Transport, Outer Membrane Porin in Faecalicatena contorta 2789STDY5834876
Subsystem of EMBL GEMs Faecalicatena contorta 2789STDY5834876, a genome-scale metabolic model of Faecalicatena contorta 2789STDY5834876. It holds 37 reactions and 1 gene.
The model file names no subsystems; reactions are grouped by the subsystem or pathway that their identifiers have in BiGG, VMH, KEGG or MetaCyc, so a group may be only a fragment of its pathway.

1. 23cAMP transport via diffusion (extracellular to periplasm)
   2',3'-Cyclic AMP [extracellular space] <=> 2',3'-Cyclic AMP [periplasm]

2. 23cCMP transport via diffusion (extracellular to periplasm)
   2',3'-Cyclic CMP [extracellular space] <=> 2',3'-Cyclic CMP [periplasm]

3. 23cGMP transport via diffusion (extracellular to periplasm)
   2',3'-Cyclic GMP [extracellular space] <=> 2',3'-Cyclic GMP [periplasm]

4. 23cUMP transport via diffusion (extracellular to periplasm)
   2',3'-Cyclic UMP [extracellular space] <=> 2',3'-Cyclic UMP [periplasm]

5. 3 hydroxyphenylacetic acid transport via diffusion extracellular to periplasm
   3 Hydroxyphenylacetic acid [extracellular space] <=> 3 Hydroxyphenylacetic acid [periplasm]
   Genes: WP_083487121.1

6. N-Acetyl-D-glucosamine transport via diffusion (extracellular to periplasm)
   N-Acetyl-D-glucosamine [extracellular space] <=> N-Acetyl-D-glucosamine [periplasm]

7. Allose transport via diffusion (extracellular to periplasm)
   D-Allose [extracellular space] <=> D-Allose [periplasm]

8. L-ascorbate transport via diffusion (extracellular to periplasm)
   L-Ascorbate [extracellular space] <=> L-Ascorbate [periplasm]

9. L-aspartate transport via diffusion (extracellular to periplasm)
   L-Aspartate [extracellular space] <=> L-Aspartate [periplasm]

10. Cadmium (Cd+2) transport via diffusion (extracellular to periplasm)
   Cadmium [extracellular space] <=> Cadmium [periplasm]

11. Chloride (Cl-1) transport via diffusion (extracellular to periplasm)
   Chloride [extracellular space] <=> Chloride [periplasm]

12. Copper (Cu+2) transport via diffusion (extracellular to periplasm)
   Cu2+ [extracellular space] <=> Cu2+ [periplasm]

13. L-cysteine transport via diffusion (extracellular to periplasm)
   L-Cysteine [extracellular space] <=> L-Cysteine [periplasm]

14. D-arabinose transport via diffusion (extracellular to periplasm)
   D Arabinose [extracellular space] <=> D Arabinose [periplasm]
   Genes: WP_083487121.1

15. Iron (III) transport via diffusion (extracellular to periplasm)
   Fe3+ [extracellular space] <=> Fe3+ [periplasm]

16. H2O transport via diffusion (extracellular to periplasm)
   H2O [extracellular space] <=> H2O [periplasm]
   Genes: none (spontaneous)

17. Potassium transport via diffusion (extracellular to periplasm)
   Potassium [extracellular space] <=> Potassium [periplasm]

18. L-alanyl-L-glutamate transport via diffusion (extracellular to periplasm)
   L-alanine-L-glutamate [extracellular space] <=> L-alanine-L-glutamate [periplasm]

19. Lactose transport via diffusion (extracellular to periplasm)
   Lactose [extracellular space] <=> Lactose [periplasm]

20. L-Lyxose transport via diffusion (extracellular to periplasm)
   L-Lyxose [extracellular space] <=> L-Lyxose [periplasm]

21. 2-O-alpha-mannosyl-D-glycerate transport via diffusion (extracellular to periplasm)
   2(alpha-D-Mannosyl)-D-glycerate [extracellular space] <=> 2(alpha-D-Mannosyl)-D-glycerate [periplasm]

22. Melibiose transport via diffusion (extracellular to periplasm)
   Melibiose [extracellular space] <=> Melibiose [periplasm]

23. Magnesium (Mg+2) transport via diffusion (extracellular to periplasm)
   Magnesium [extracellular space] <=> Magnesium [periplasm]

24. Manganese (Mn+2) transport via diffusion (extracellular to periplasm)
   Mn2+ [extracellular space] <=> Mn2+ [periplasm]

25. Ammonia transport via diffusion (extracellular to periplasm)
   Ammonium [extracellular space] <=> Ammonium [periplasm]
   Genes: none (spontaneous)

26. Nitrite transport via diffusion (extracellular to periplasm)
   Nitrite [extracellular space] <=> Nitrite [periplasm]

27. L-proline transport via diffusion (extracellular to periplasm)
   L-Proline [extracellular space] <=> L-Proline [periplasm]

28. Putrescine transport via diffusion (extracellular to periplasm)
   Putrescine [extracellular space] <=> Putrescine [periplasm]

29. Raffinose transport transport via diffusion extracellular to periplasm
   Raffinose [extracellular space] <=> Raffinose [periplasm]
   Genes: WP_083487121.1

30. Ribose transport via diffusion (extracellular to periplasm)
   D-Ribose [extracellular space] <=> D-Ribose [periplasm]

31. L-serine transport via diffusion (extracellular to periplasm)
   L-Serine [extracellular space] <=> L-Serine [periplasm]

32. Sucrose transport transport via diffusion (extracellular to periplasm)
   Sucrose [extracellular space] <=> Sucrose [periplasm]

33. Taurine transport via diffusion (extracellular to periplasm)
   Taurine [extracellular space] <=> Taurine [periplasm]

34. L-threonine transport via diffusion (extracellular to periplasm)
   L-Threonine [extracellular space] <=> L-Threonine [periplasm]

35. Trehalose transport via diffusion (extracellular to periplasm)
   Trehalose [extracellular space] <=> Trehalose [periplasm]

36. Uracil transport via diffusion (extracellular to periplasm)
   Uracil [extracellular space] <=> Uracil [periplasm]

37. Xanthine transport via diffusion (extracellular to periplasm)
   Xanthine [extracellular space] <=> Xanthine [periplasm]